Quorum sensing - Rickettsia massiliae MTU5
KEGG pathway rms02024
Organism: Rickettsia massiliae MTU5 (Prokaryotes > Bacteria > Alphaproteobacteria > Rickettsia)
Genes are placed on KEGG's reference pathway by orthology. The organism may not use every step.
Class: Cellular Processes > Cellular community - prokaryotes

Quorum sensing (QS) is a regulatory system that allows bacteria to share information about cell density and adjust gene expression accordingly. All QS bacteria produce and release chemical signal molecules called autoinducers (AIs) that increase in concentration as a function of cell density. The most commonly studied AIs belong to one of the following three categories: acylated homoserine lactones, also referred to as AI-1, used by Gram-negative bacteria; peptide signals, used by Gram-positive bacteria; and AI-2, used by both Gram-negative and Gram-positive bacteria. QS can be divided into at least 4 steps: production of AIs by the bacterial cell; release of AIs, either actively or passively, into the surrounding environment; recognition of AIs by specific receptors; and leading to changes in gene regulation once they exceed a threshold concentration. The processes controlled by QS include virulence, competence, conjugation, antibiotic production, motility, sporulation, and biofilm formation.

Genes:
- secA (RMA_0912): preprotein translocase subunit SecA [K03070; EC 7.4.2.8]
- secB (RMA_0108): preprotein translocase subunit SecB [K03071]
- secE (RMA_0183): preprotein translocase subunit SecE [K03073]
- secG (RMA_0117): preprotein translocase subunit SecG [K03075]
- secY (RMA_1020): preprotein translocase subunit SecY [K03076]
- ffh (RMA_0223): Signal recognition particle protein [K03106; EC 3.6.5.4]
- ftsY (RMA_1219): Signal recognition particle-docking protein FtsY [K03110]
- yajC (RMA_0925): preprotein translocase subunit YajC [K03210]
- yidC (RMA_0080): putative inner membrane protein translocase component YidC [K03217]
